Starch and sucrose metabolism - Aulosira laxa
KEGG pathway alax00500
Organism: Aulosira laxa (Prokaryotes > Bacteria > Cyanobacteriota > Aulosira)
The steps and any description are KEGG's general ones. This genome's genes are matched to them by orthology.
Class: Metabolism > Carbohydrate metabolism

## Trehalose biosynthesis, D-glucose-1P => trehalose (module M00565, complete in this genome)
Step 1: D-Glucose 1-phosphate => ADP-glucose. ATP + D-Glucose 1-phosphate <=> Diphosphate + ADP-glucose (R00948, EC 2.7.7.27). Catalysed by glucose-1-phosphate adenylyltransferase: glgC (NIES50_06240).
Step 2: ADP-glucose => Amylose. ADP-glucose + Amylose <=> ADP + Amylose (R02421, EC 2.4.1.21). Catalysed by starch synthase: glgA (NIES50_18590), NIES50_34730.
Step 3: Amylose <=> Starch (R02110, EC 2.4.1.18). Catalysed by 1,4-alpha-glucan branching enzyme: NIES50_23480; 1,4-alpha-glucan branching enzyme: NIES50_52350.
Step 4: Starch => Maltodextrin. Starch + n H2O <=> (n+1) Maltodextrin (R11261, EC 3.2.1.68). Catalysed by isoamylase: NIES50_06750.
Step 5: Maltodextrin <=> 1-alpha-D-[(1->4)-alpha-D-Glucosyl](n-1)-alpha-D-glucopyranoside (R01824, EC 5.4.99.15). Catalysed by (1->4)-alpha-D-glucan 1-alpha-D-glucosylmutase: NIES50_57830.
Step 6: 1-alpha-D-[(1->4)-alpha-D-Glucosyl](n-1)-alpha-D-glucopyranoside => alpha,alpha-Trehalose. 1-alpha-D-[(1->4)-alpha-D-Glucosyl](n-1)-alpha-D-glucopyranoside + H2O <=> alpha,alpha-Trehalose + Maltodextrin (R11256, EC 3.2.1.141). Catalysed by maltooligosyltrehalose trehalohydrolase: NIES50_57820.

## Glycogen degradation, glycogen => glucose-6P (module M00855, partly present)
Step 1: Starch => D-Glucose 1-phosphate. Starch + Orthophosphate <=> Amylose + D-Glucose 1-phosphate (R02111, EC 2.4.1.1). Catalysed by glycogen phosphorylase: NIES50_05870, NIES50_09300, NIES50_72030; 4-alpha-glucanotransferase: NIES50_29880.
Step 2: D-Glucose 1-phosphate <=> D-Glucose 6-phosphate (R08639, EC 5.4.2.2). Catalysed by phosphoglucomutase: NIES50_53360.

## Further reactions
- D-Glucose 1-phosphate => UDP-glucose. UTP + D-Glucose 1-phosphate <=> Diphosphate + UDP-glucose (R00289, EC 2.7.7.9). Catalysed by UTP--glucose-1-phosphate uridylyltransferase: NIES50_40970; UTP---glucose-1-phosphate uridylyltransferase: NIES50_13170.
- D-Glucose 1-phosphate => CDP-glucose. CTP + D-Glucose 1-phosphate <=> Diphosphate + CDP-glucose (R00956, EC 2.7.7.33). Catalysed by glucose-1-phosphate cytidylyltransferase: NIES50_30970, NIES50_33450.
- D-Glucose => D-Glucose 6-phosphate. ATP + D-Glucose <=> ADP + D-Glucose 6-phosphate (R00299, EC 2.7.1.2). Catalysed by glucokinase: NIES50_23760; glucokinase: NIES50_08460, NIES50_44290.
- alpha,alpha-Trehalose => D-Glucose. alpha,alpha-Trehalose + H2O <=> 2 D-Glucose (R00010, EC 3.2.1.28). Catalysed by alpha,alpha-trehalase: NIES50_57840.
- D-Glucose 6-phosphate <=> D-Fructose 6-phosphate (R00771, EC 5.3.1.9). Catalysed by glucose-6-phosphate isomerase: NIES50_33340.
- Starch <=> Dextrin + Maltose (R02112, EC 3.2.1.1, 3.2.1.133). Catalysed by alpha-amylase: NIES50_01220; cyclomaltodextrinase / maltogenic alpha-amylase / neopullulanase: NIES50_61460.
- Maltose => D-Glucose. Maltose + H2O <=> 2 D-Glucose (R00028, EC 3.2.1.20). Catalysed by alpha-glucosidase: NIES50_60260.
- Maltose => D-Glucose + Amylose. Amylose + n D-Glucose <=> n Maltose (R05196, EC 2.4.1.25). Catalysed by 4-alpha-glucanotransferase: NIES50_29880.
- Starch <=> Cyclomaltodextrin (R11260, EC 2.4.1.19). Catalysed by cyclomaltodextrin glucanotransferase: NIES50_22470, NIES50_33650.
- Cyclomaltodextrin => Maltodextrin. Cyclomaltodextrin + H2O <=> Maltodextrin (R03122, EC 3.2.1.54). Catalysed by cyclomaltodextrinase / maltogenic alpha-amylase / neopullulanase: NIES50_61460.
- Maltodextrin => Maltose. Maltodextrin + H2O <=> Maltose (R11262, EC 3.2.1.1, 3.2.1.133). Catalysed by alpha-amylase: NIES50_01220; cyclomaltodextrinase / maltogenic alpha-amylase / neopullulanase: NIES50_61460.
- UDP-glucose => Sucrose 6'-phosphate. UDP-glucose + D-Fructose 6-phosphate <=> UDP + Sucrose 6'-phosphate (R00766, EC 2.4.1.14). Catalysed by sucrose-phosphate synthase: sps (NIES50_51810).
- Sucrose 6'-phosphate => Sucrose. Sucrose 6'-phosphate + H2O <=> Sucrose + Orthophosphate (R00805, EC 3.1.3.24). Catalysed by sucrose-6-phosphatase: NIES50_57190.
- Sucrose => D-Glucose + D-Fructose. Sucrose + H2O <=> D-Fructose + D-Glucose (R00801, EC 3.2.1.20, 3.2.1.26). Catalysed by alpha-glucosidase: NIES50_60260; beta-fructofuranosidase: NIES50_15220.
- D-Fructose => D-Fructose 6-phosphate. ATP + D-Fructose <=> ADP + D-Fructose 6-phosphate (R00760, EC 2.7.1.4). Catalysed by fructokinase: NIES50_62580.
- D-Fructose + UDP-glucose => Sucrose. UDP-glucose + D-Fructose <=> UDP + Sucrose (R00806, EC 2.4.1.13). Catalysed by sucrose synthase: NIES50_21990, NIES50_61790.
- Sucrose 6-phosphate => D-Fructose + D-Glucose 6-phosphate. Sucrose 6-phosphate + H2O <=> D-Fructose + D-Glucose 6-phosphate (R03921, EC 3.2.1.26). Catalysed by beta-fructofuranosidase: NIES50_15220.

## Compounds on the reference map, across all species
UDP-glucose; D-Glucose; D-Fructose 6-phosphate; Sucrose; D-Glucose 6-phosphate; D-Fructose; D-Glucose 1-phosphate; Cellobiose; Maltose; Isomaltose; Starch; Dextran; GDP-glucose; ADP-glucose; CDP-glucose; beta-D-Glucose 1-phosphate; alpha,alpha'-Trehalose 6-phosphate; Amylose; Dextrin; Cellulose; beta-D-Glucoside; 1,3-beta-D-Glucan; Cyclomaltodextrin; alpha,alpha-Trehalose; alpha-D-Glucose 1,6-bisphosphate; Levanbiose; Cellodextrin; Maltodextrin; Sucrose 6'-phosphate; Maltose 6'-phosphate; (2,1-beta-D-Fructosyl)n; 6-Phospho-beta-D-glucosyl-(1,4)-D-glucose; 3-Ketosucrose; Levan; 1-alpha-D-[(1->4)-alpha-D-Glucosyl](n-1)-alpha-D-glucopyranoside; Sucrose 6-phosphate; alpha-Maltose 1-phosphate

## Modules complete in this genome
- Trehalose biosynthesis, D-glucose-1P => trehalose (M00565)
- Glycogen biosynthesis, glucose-1P => glycogen/starch (M00854)

## Related pathways
- Glycolysis / Gluconeogenesis; Amino sugar and nucleotide sugar metabolism
